Arginine and proline metabolism in Provencibacterium massiliense Marseille P2780
Subsystem of EMBL GEMs Provencibacterium massiliense Marseille P2780, a genome-scale metabolic model of Provencibacterium massiliense Marseille P2780. It holds 20 reactions and 17 genes.
The model file names no subsystems; reactions are grouped by the subsystem or pathway that their identifiers have in BiGG, VMH, KEGG or MetaCyc, so a group may be only a fragment of its pathway.

1. Acetylornithine transaminase, EC 2.6.1.11
   N2-Acetyl-L-ornithine + 2-Oxoglutarate <=> N-Acetyl-L-glutamate 5-semialdehyde + L-Glutamate  (cytosol)
   Genes: WP_079700349.1

2. N-acetyl-g-glutamyl-phosphate reductase, EC 1.2.1.38
   N-Acetyl-L-glutamate 5-semialdehyde + NADP+ + Phosphate <=> N-Acetyl-L-glutamyl 5-phosphate + H+ + NADPH  (cytosol)
   Genes: WP_079700346.1

3. N-acetylornithine deacetylase
   N-Acetyl-L-glutamate 5-semialdehyde + H2O => Acetate + L-Glutamate 5-semialdehyde  (cytosol)

4. L-glutamate 5-semialdehyde dehydratase (spontaneous)
   L-Glutamate 5-semialdehyde => 1-Pyrroline-5-carboxylate + H+ + H2O  (cytosol)
   Genes: none (spontaneous)

5. Pyrroline-5-carboxylate reductase, EC 1.5.1.2
   1-Pyrroline-5-carboxylate + 2 H+ + NADPH => NADP+ + L-Proline  (cytosol)
   Genes: WP_079697896.1

6. Pyrroline-5-carboxylate reductase(nadh), EC 1.5.99.8
   1-Pyrroline-5-carboxylate + 2 H+ + NADH => NAD+ + L-Proline  (cytosol)
   Genes: WP_079697896.1

7. N-acetylglutamate synthase, EC 2.3.1.1
   Acetyl-CoA + L-Glutamate => N-Acetyl-L-glutamate + CoA + H+  (cytosol)
   Genes: WP_079700347.1

8. Acetylglutamate kinase, EC 2.7.2.8
   N-Acetyl-L-glutamate + ATP => N-Acetyl-L-glutamyl 5-phosphate + ADP  (cytosol)
   Genes: WP_079700348.1

9. Glutamate 5-kinase, EC 2.7.2.11
   ATP + L-Glutamate => ADP + L-Glutamate 5-phosphate  (cytosol)
   Genes: WP_079698657.1

10. Glutamate-5-semialdehyde dehydrogenase, EC 1.2.1.41
   L-Glutamate 5-phosphate + H+ + NADPH => L-Glutamate 5-semialdehyde + NADP+ + Phosphate  (cytosol)
   Genes: WP_079698658.1

11. Carbamoyl-phosphate synthase (glutamine-hydrolysing), EC 6.3.5.5
   2 ATP + L-Glutamine + H2O + Bicarbonate => 2 ADP + Carbamoyl phosphate + L-Glutamate + 2 H+ + Phosphate  (cytosol)
   Genes: WP_079699480.1 or (WP_079698494.1 and WP_079699480.1) or (WP_079699479.1 and WP_079699480.1)

12. Ornithine carbamoyltransferase, EC 2.1.3.3
   Carbamoyl phosphate + Ornithine <=> L-Citrulline + H+ + Phosphate  (cytosol)
   Genes: WP_079700351.1

13. Argininosuccinate synthase, EC 6.3.4.5
   L-Aspartate + ATP + L-Citrulline => AMP + N(omega)-(L-Arginino)succinate + H+ + Diphosphate  (cytosol)
   Genes: WP_079700344.1

14. Argininosuccinate lyase, EC 4.3.2.1
   N(omega)-(L-Arginino)succinate <=> L-Arginine + Fumarate  (cytosol)
   Genes: WP_079700345.1

15. Arginine decarboxylase, EC 4.1.1.19
   L-Arginine + H+ => Agmatine + CO2  (cytosol)
   Genes: WP_079700262.1

16. Ornithine Decarboxylase, EC 4.1.1.17
   H+ + Ornithine => CO2 + Putrescine  (cytosol)
   Genes: WP_079700262.1

17. Putrescine Transaminase, EC 2.6.1.82
   2-Oxoglutarate + Putrescine => 4-Aminobutanal + L-Glutamate  (cytosol)

18. Aminobutyraldehyde dehydrogenase, EC 1.2.1.3
   4-Aminobutanal + H2O + NAD+ => 4-Aminobutanoate + 2 H+ + NADH  (cytosol)
   Genes: WP_079699731.1

19. Succinate-semialdehyde dehydrogenase (NAD), EC 1.2.1.24
   H2O + NAD+ + Succinic semialdehyde => 2 H+ + NADH + Succinate  (cytosol)
   Genes: WP_079699039.1 or WP_079699603.1

20. Succinate-semialdehyde dehydrogenase (NADP), EC 1.2.1.79
   H2O + NADP+ + Succinic semialdehyde => 2 H+ + NADPH + Succinate  (cytosol)
   Genes: WP_079699039.1